Organism: Eucalyptus grandis
Source: MapMan bin assignment (PLAZA 5.0)

Genes assigned to this bin (8):
LOC104414514, LOC104415613, LOC104416909, LOC104422547, LOC104432280, LOC104432529, LOC104432687, LOC104433366

MapMan bin: Protein modification > phosphorylation > protein serine/threonine phosphatase superfamily > PPP Fe-Zn-dependent phosphatase families > PP1-class phosphatase
Identifier: 18.4.25.1.1
Parent bin: Protein modification > phosphorylation > protein serine/threonine phosphatase superfamily > PPP Fe-Zn-dependent phosphatase families
